Polyketide sugar unit biosynthesis - Sulfitobacter faviae
KEGG pathway sfav00523
Organism: Sulfitobacter faviae (Prokaryotes > Bacteria > Alphaproteobacteria > Sulfitobacter)
Projected from a reference pathway through KEGG orthologs, so not all of it need apply to this organism.
Class: Metabolism > Metabolism of terpenoids and polyketides

dTDP-L-Rha biosynthesis, Glc-1P => dTDP-L-Rha (module M00793, complete in this genome):
(1) D-Glucose 1-phosphate => dTDP-glucose. dTTP + D-Glucose 1-phosphate <=> Diphosphate + dTDP-glucose (R02328, EC 2.7.7.24). Catalysed by glucose-1-phosphate thymidylyltransferase: rfbA (PL335_17070), rfbA (PL335_17160).
(2) dTDP-glucose => dTDP-4-oxo-6-deoxy-D-glucose. dTDP-glucose <=> dTDP-4-oxo-6-deoxy-D-glucose + H2O (R06513, EC 4.2.1.46). Catalysed by dTDP-glucose 4,6-dehydratase: rfbB (PL335_17060), rfbB (PL335_17150).
(3) dTDP-4-oxo-6-deoxy-D-glucose <=> dTDP-4-dehydro-beta-L-rhamnose (R06514, EC 5.1.3.13). Catalysed by dTDP-4-dehydrorhamnose 3,5-epimerase: rfbC (PL335_17055), rfbC (PL335_17145).
(4) dTDP-4-dehydro-beta-L-rhamnose => dTDP-L-rhamnose. dTDP-L-rhamnose + NADP+ <=> dTDP-4-dehydro-beta-L-rhamnose + NADPH + H+ (R02777, EC 1.1.1.133). Catalysed by dTDP-4-dehydrorhamnose reductase: rfbD (PL335_17065), rfbD (PL335_17155).

Modules complete in this genome:
dTDP-L-Rha biosynthesis, Glc-1P => dTDP-L-Rha (M00793)
